A KEGG organism pathway
Organism: Kozakia baliensis (Prokaryotes > Bacteria > Alphaproteobacteria > Kozakia)
The steps and any description are KEGG's general ones. This genome's genes are matched to them by orthology.
Only part of this genome's gene assignments is listed here.

Reaction sequence 1 (genes listed for only part of it):
Step 1: D-Glucose 1-phosphate => ADP-glucose. Reaction R00948.
Step 2: ADP-glucose => Amylose. ADP-glucose + Amylose <=> ADP + Amylose (R02421, EC 2.4.1.21). Catalysed by starch synthase: A0U89_01215.
Step 3: Amylose <=> Starch (R02110, EC 2.4.1.18). Catalysed by 1,4-alpha-glucan branching enzyme: A0U89_01210.
Step 4: Starch => Maltodextrin. Starch + n H2O <=> (n+1) Maltodextrin (R11261, EC 3.2.1.68). Catalysed by isoamylase: A0U89_01220.
Step 5: Maltodextrin <=> 1-alpha-D-[(1->4)-alpha-D-Glucosyl](n-1)-alpha-D-glucopyranoside (R01824, EC 5.4.99.15). Catalysed by (1->4)-alpha-D-glucan 1-alpha-D-glucosylmutase: A0U89_01200.
Step 6: 1-alpha-D-[(1->4)-alpha-D-Glucosyl](n-1)-alpha-D-glucopyranoside => alpha,alpha-Trehalose. 1-alpha-D-[(1->4)-alpha-D-Glucosyl](n-1)-alpha-D-glucopyranoside + H2O <=> alpha,alpha-Trehalose + Maltodextrin (R11256, EC 3.2.1.141). Catalysed by maltooligosyltrehalose trehalohydrolase: A0U89_01205.

Further reactions:
D-Glucose 1-phosphate => UDP-glucose. UTP + D-Glucose 1-phosphate <=> Diphosphate + UDP-glucose (R00289, EC 2.7.7.9). Catalysed by UTP--glucose-1-phosphate uridylyltransferase: A0U89_07680.
D-Glucose 1-phosphate <=> D-Glucose 6-phosphate (R08639, EC 5.4.2.2). Catalysed by phosphoglucomutase: A0U89_11495.
D-Glucose => D-Glucose 6-phosphate. ATP + D-Glucose <=> ADP + D-Glucose 6-phosphate (R00299, EC 2.7.1.2). Catalysed by glucokinase: A0U89_07340.
alpha,alpha-Trehalose => D-Glucose. alpha,alpha-Trehalose + H2O <=> 2 D-Glucose (R00010, EC 3.2.1.28). Catalysed by alpha,alpha-trehalase: A0U89_12775.
D-Glucose 6-phosphate <=> D-Fructose 6-phosphate (R00771, EC 5.3.1.9). Catalysed by transaldolase / glucose-6-phosphate isomerase: A0U89_03135.
UDP-glucose + D-Glucose 6-phosphate => alpha,alpha'-Trehalose 6-phosphate. UDP-glucose + alpha-D-Glucose 6-phosphate <=> UDP + alpha,alpha'-Trehalose 6-phosphate (R02737, EC 2.4.1.15). Catalysed by trehalose 6-phosphate synthase: A0U89_12455.
alpha,alpha'-Trehalose 6-phosphate => alpha,alpha-Trehalose. alpha,alpha'-Trehalose 6-phosphate + H2O <=> alpha,alpha-Trehalose + Orthophosphate (R02778, EC 3.1.3.12). Catalysed by trehalose 6-phosphate phosphatase: A0U89_12460.
Cellulose => Cellodextrin. Cellulose + H2O <=> Cellulose + Cellodextrin (R11307, EC 3.2.1.4). Catalysed by endoglucanase: A0U89_04025, A0U89_05145.
Cellodextrin <=> Cellobiose (R11308, EC 3.2.1.4). Catalysed by endoglucanase: A0U89_04025, A0U89_05145.
Maltose => D-Glucose. Maltose + H2O <=> 2 D-Glucose (R00028, EC 3.2.1.20). Catalysed by alpha-glucosidase: A0U89_00085.
Sucrose => D-Glucose + D-Fructose. Sucrose + H2O <=> D-Fructose + D-Glucose (R00801, EC 3.2.1.20). Catalysed by alpha-glucosidase: A0U89_00085.
D-Fructose => D-Fructose 6-phosphate. ATP + D-Fructose <=> ADP + D-Fructose 6-phosphate (R00760, EC 2.7.1.4). Catalysed by fructokinase: A0U89_04630.
Sucrose => Levan + D-Glucose. D-Glucose + Levan <=> Sucrose + Levan (R05140, EC 2.4.1.10). Catalysed by levansucrase: A0U89_12650.
UDP-glucose => Cellulose. UDP-glucose + Cellulose <=> UDP + Cellulose (R02889, EC 2.4.1.12). Catalysed by cellulose synthase (UDP-forming): A0U89_15730.

Name of this pathway: Starch and sucrose metabolism - Kozakia baliensis
KEGG pathway kba00500
Class: Metabolism > Carbohydrate metabolism
